PpGpp biosynthesis in Streptomyces gardneri

Class: Purine metabolism. Proteins placed by automatic annotation (unreviewed entries).

Sub-pathway: ppGpp from GTP
Step 1 of 2: GTP diphosphokinase (EC 2.7.6.5). Genes: relA (SGA01_75920, A0A4Y3RYX9)
  GTP + ATP = guanosine 3'-diphosphate 5'-triphosphate + AMP [RHEA:22088]
